Organism: Clavibacter sepedonicus. Proteins placed by automatic annotation (unreviewed entries).

Sub-pathway: ppGpp from GTP
Step 1 of 2: GTP diphosphokinase (EC 2.7.6.5). Genes: relA (CMS0723, B0REC5)
  GTP + ATP = guanosine 3'-diphosphate 5'-triphosphate + AMP [RHEA:22088]

Pathway: ppGpp biosynthesis (purine metabolism) in Clavibacter sepedonicus.
